Pathway: Styrene degradation - Globicatella sanguinis
KEGG pathway gsg00643
Organism: Globicatella sanguinis (Prokaryotes > Bacteria > Bacilli > Globicatella)
Projected from a reference pathway through KEGG orthologs, so not all of it need apply to this organism.
Only part of this genome's gene assignments is listed here.
Class: Metabolism > Xenobiotics biodegradation and metabolism

## Reactions
* Lactoyl-CoA => (S)-Lactate. Lactoyl-CoA + Acetate <=> (S)-Lactate + Acetyl-CoA (R05508, EC 2.8.3.1). Catalysed by propionate CoA-transferase: CYJ72_008360.
